# Terpenoid backbone biosynthesis - Synechococcus sp. CB0101
KEGG pathway sync00900
Organism: Synechococcus sp. CB0101 (Prokaryotes > Bacteria > Cyanobacteriota > Synechococcus)
Derived from the reference map by orthology, which does not show that the pathway is active here.
Class: Metabolism > Metabolism of terpenoids and polyketides

[C5 isoprenoid biosynthesis, non-mevalonate pathway (module M00096, partly present)]
Step 1: D-Glyceraldehyde 3-phosphate + Pyruvate <=> 1-Deoxy-D-xylulose 5-phosphate. Pyruvate + D-Glyceraldehyde 3-phosphate <=> 1-Deoxy-D-xylulose 5-phosphate + CO2 (R05636, EC 2.2.1.7). Catalysed by 1-deoxy-D-xylulose-5-phosphate synthase: CB0101_02365.
Step 2: 1-Deoxy-D-xylulose 5-phosphate => 2-C-Methyl-D-erythritol 4-phosphate. 2-C-Methyl-D-erythritol 4-phosphate + NADP+ <=> 1-Deoxy-D-xylulose 5-phosphate + NADPH + H+ (R05688, EC 1.1.1.267). Catalysed by 1-deoxy-D-xylulose-5-phosphate reductoisomerase: CB0101_05775.
Step 3: 2-C-Methyl-D-erythritol 4-phosphate => 4-(Cytidine 5'-diphospho)-2-C-methyl-D-erythritol. 2-C-Methyl-D-erythritol 4-phosphate + CTP <=> 4-(Cytidine 5'-diphospho)-2-C-methyl-D-erythritol + Diphosphate (R05633, EC 2.7.7.60). Catalysed by 2-C-methyl-D-erythritol 4-phosphate cytidylyltransferase: CB0101_13250.
Step 4: 4-(Cytidine 5'-diphospho)-2-C-methyl-D-erythritol => 2-Phospho-4-(cytidine 5'-diphospho)-2-C-methyl-D-erythritol. 4-(Cytidine 5'-diphospho)-2-C-methyl-D-erythritol + ATP <=> 2-Phospho-4-(cytidine 5'-diphospho)-2-C-methyl-D-erythritol + ADP (R05634, EC 2.7.1.148). Catalysed by 4-diphosphocytidyl-2-C-methyl-D-erythritol kinase: CB0101_03435.
Step 5: 2-Phospho-4-(cytidine 5'-diphospho)-2-C-methyl-D-erythritol => 2-C-Methyl-D-erythritol 2,4-cyclodiphosphate. 2-Phospho-4-(cytidine 5'-diphospho)-2-C-methyl-D-erythritol <=> 2-C-Methyl-D-erythritol 2,4-cyclodiphosphate + CMP (R05637, EC 4.6.1.12). Catalysed by 2-C-methyl-D-erythritol 2,4-cyclodiphosphate synthase: CB0101_06125.
Step 6: 2-C-Methyl-D-erythritol 2,4-cyclodiphosphate => 1-Hydroxy-2-methyl-2-butenyl 4-diphosphate. 2-C-Methyl-D-erythritol 2,4-cyclodiphosphate + 2 Reduced ferredoxin <=> 1-Hydroxy-2-methyl-2-butenyl 4-diphosphate + H2O + 2 Oxidized ferredoxin (R08689, EC 1.17.7.1). Catalysed by (E)-4-hydroxy-3-methylbut-2-enyl-diphosphate synthase: ispG (CB0101_01595). Alternatively: 1-Hydroxy-2-methyl-2-butenyl 4-diphosphate + H2O + Oxidized flavodoxin <=> 2-C-Methyl-D-erythritol 2,4-cyclodiphosphate + Reduced flavodoxin (R10859, EC 1.17.7.3). Catalysed by (E)-4-hydroxy-3-methylbut-2-enyl-diphosphate synthase: ispG.
Step 7: 1-Hydroxy-2-methyl-2-butenyl 4-diphosphate => Isopentenyl diphosphate. 1-Hydroxy-2-methyl-2-butenyl 4-diphosphate + 2 Reduced ferredoxin + 2 H+ <=> Isopentenyl diphosphate + 2 Oxidized ferredoxin + H2O (R05884, EC 1.17.7.4). Catalysed by 4-hydroxy-3-methylbut-2-en-1-yl diphosphate reductase: CB0101_09710.
Step 8: Isopentenyl diphosphate <=> Dimethylallyl diphosphate. Reaction R01123. No gene is listed for this step.

[C10-C20 isoprenoid biosynthesis, bacteria (module M00364, partly present)]
Step 1: Dimethylallyl diphosphate + Isopentenyl diphosphate => Geranyl diphosphate. Dimethylallyl diphosphate + Isopentenyl diphosphate <=> Diphosphate + Geranyl diphosphate (R01658, EC 2.5.1.1). Catalysed by geranylgeranyl diphosphate synthase, type II: CB0101_12905.
Step 2: Geranyl diphosphate + Isopentenyl diphosphate => trans,trans-Farnesyl diphosphate. Geranyl diphosphate + Isopentenyl diphosphate <=> Diphosphate + trans,trans-Farnesyl diphosphate (R02003, EC 2.5.1.10). Catalysed by geranylgeranyl diphosphate synthase, type II: CB0101_12905.
Step 3: trans,trans-Farnesyl diphosphate + Isopentenyl diphosphate => Geranylgeranyl diphosphate. trans,trans-Farnesyl diphosphate + Isopentenyl diphosphate <=> Diphosphate + Geranylgeranyl diphosphate (R02061, EC 2.5.1.29). Catalysed by geranylgeranyl diphosphate synthase, type II: CB0101_12905.

[Further reactions]
* trans-Anhydromevalonate 5-phosphate => Isopentenyl phosphate. trans-Anhydromevalonate 5-phosphate <=> Isopentenyl phosphate + CO2 (R12895, EC 4.1.1.126). Catalysed by flavin prenyltransferase: CB0101_01685.
* 1-Hydroxy-2-methyl-2-butenyl 4-diphosphate => Dimethylallyl diphosphate. Dimethylallyl diphosphate + 2 Oxidized ferredoxin + H2O <=> 1-Hydroxy-2-methyl-2-butenyl 4-diphosphate + 2 Reduced ferredoxin + 2 H+ (R08210, EC 1.17.7.4). Catalysed by 4-hydroxy-3-methylbut-2-en-1-yl diphosphate reductase: CB0101_09710.
* Geranyl diphosphate => all-trans-Nonaprenyl diphosphate. Geranyl diphosphate + 7 Isopentenyl diphosphate <=> all-trans-Nonaprenyl diphosphate + 7 Diphosphate (R09250, EC 2.5.1.84). Catalysed by all-trans-nonaprenyl-diphosphate synthase: sds (CB0101_03630).
* trans,trans-Farnesyl diphosphate => di-trans,poly-cis-Undecaprenyl diphosphate. trans,trans-Farnesyl diphosphate + 8 Isopentenyl diphosphate <=> di-trans,poly-cis-Undecaprenyl diphosphate + 8 Diphosphate (R06447, EC 2.5.1.31). Catalysed by undecaprenyl diphosphate synthase: CB0101_12660.
* Geranylgeranyl diphosphate => Phytyl diphosphate. Geranylgeranyl diphosphate + 3 H+ + 3 NADPH <=> Phytyl diphosphate + 3 NADP+ (R02063, EC 1.3.1.83). Catalysed by geranylgeranyl diphosphate/geranylgeranyl-bacteriochlorophyllide a reductase: chlP (CB0101_03220).
* Geranylgeranyl diphosphate => all-trans-Nonaprenyl diphosphate. Geranylgeranyl diphosphate + 5 Isopentenyl diphosphate <=> all-trans-Nonaprenyl diphosphate + 5 Diphosphate (R09251, EC 2.5.1.85). Catalysed by all-trans-nonaprenyl-diphosphate synthase: sds.
